Organism: Trichinella zimbabwensis. Proteins placed by automatic annotation (unreviewed entries).

Member: tRNA carboxymethyluridine synthase (EC 2.3.1.311). Genes: ELP3 (T11_4017, A0A0V1I0P6)
  uridine(34) in tRNA + acetyl-CoA + S-adenosyl-L-methionine + H2O = 5-(carboxymethyl)uridine(34) in tRNA + 5'-deoxyadenosine + L-methionine + CoA + 2 H(+) [RHEA:61020]
Other members. Genes: Elp6 (T11_17012, A0A0V1GYV5), Blzf1 (T11_6628, A0A0V1GYX4), T11_17313 (A0A0V1H6Z2), URM1 (T11_18633, A0A0V1HA34), nas-4 (T11_4001, A0A0V1HMX6), Pfkfb1 (T11_2709, A0A0V1HVA2), Elp2 (T11_4271, A0A0V1I1X5)

Pathway: 5-methoxycarbonylmethyl-2-thiouridine-tRNA biosynthesis (trna modification) in Trichinella zimbabwensis.
